Organism: Acinetobacter amyesii. Proteins placed by automatic annotation (unreviewed entries).

Sub-pathway: D-glyceraldehyde 3-phosphate and glycerone phosphate from D-glucose
Step 4 of 4: fructose-bisphosphate aldolase (EC 4.1.2.13). Genes: B1202_01155 (A0A1T1H6D4)
  beta-D-fructose 1,6-bisphosphate = D-glyceraldehyde 3-phosphate + dihydroxyacetone phosphate [RHEA:14729]

Sub-pathway: D-glyceraldehyde 3-phosphate from glycerone phosphate
Step 1 of 1: triose-phosphate isomerase (EC 5.3.1.1). Genes: tpiA (B1202_04650, A0A1T1H4Z7)
  D-glyceraldehyde 3-phosphate = dihydroxyacetone phosphate [RHEA:18585]

Sub-pathway: pyruvate from D-glyceraldehyde 3-phosphate
Step 2 of 5: phosphoglycerate kinase (EC 2.7.2.3). Genes: pgk (B1202_01165, A0A1T1H611)
  (2R)-3-phosphoglycerate + ATP = (2R)-3-phospho-glyceroyl phosphate + ADP [RHEA:14801]
Step 3 of 5: phosphoglycerate mutase (2,3-diphosphoglycerate-dependent) (EC 5.4.2.11); phosphoglycerate mutase (2,3-diphosphoglycerate-independent) (EC 5.4.2.12). Genes: gpmI (B1202_04855, A0A1T1H545)
  (2R)-2-phosphoglycerate = (2R)-3-phosphoglycerate [RHEA:15901]
Step 4 of 5: phosphopyruvate hydratase (EC 4.2.1.11). Genes: eno (B1202_00190, A0A1T1H5G8)
  (2R)-2-phosphoglycerate = phosphoenolpyruvate + H2O [RHEA:10164]

Pathway: glycolysis (carbohydrate degradation) in Acinetobacter amyesii.
